Arginine and proline metabolism - Clavibacter capsici
KEGG pathway ccap00330
Organism: Clavibacter capsici (Prokaryotes > Bacteria > Actinomycetota > Clavibacter)
Genes are placed on KEGG's reference pathway by orthology. The organism may not use every step.
Class: Metabolism > Amino acid metabolism

Proline biosynthesis, glutamate => proline (module M00015, complete in this genome):
(1) L-Glutamate => L-Glutamyl 5-phosphate. ATP + L-Glutamate <=> ADP + L-Glutamyl 5-phosphate (R00239, EC 2.7.2.11). Catalysed by glutamate 5-kinase: AES38_07100.
(2) L-Glutamyl 5-phosphate => L-Glutamate 5-semialdehyde. L-Glutamate 5-semialdehyde + Orthophosphate + NADP+ <=> L-Glutamyl 5-phosphate + NADPH + H+ (R03313, EC 1.2.1.41). Catalysed by glutamate-5-semialdehyde dehydrogenase: AES38_07105.
(3) L-Glutamate 5-semialdehyde <=> (S)-1-Pyrroline-5-carboxylate. L-Glutamate 5-semialdehyde <=> (S)-1-Pyrroline-5-carboxylate + H2O (R03314). Non-enzymatic.
(4) (S)-1-Pyrroline-5-carboxylate <=> L-Proline. L-Proline + NADP+ <=> (S)-1-Pyrroline-5-carboxylate + NADPH + H+ (R01251, EC 1.5.1.2). Catalysed by pyrroline-5-carboxylate reductase: AES38_02190.

Proline metabolism (module M00972, partly present):
(1) L-Ornithine <=> L-Glutamate 5-semialdehyde. L-Ornithine + 2-Oxoglutarate <=> L-Glutamate 5-semialdehyde + L-Glutamate (R00667, EC 2.6.1.13). Catalysed by ornithine--oxo-acid transaminase: rocD (AES38_02630).
(2) L-Glutamate 5-semialdehyde <=> (S)-1-Pyrroline-5-carboxylate. L-Glutamate 5-semialdehyde <=> (S)-1-Pyrroline-5-carboxylate + H2O (R03314). Non-enzymatic.
(3) (S)-1-Pyrroline-5-carboxylate <=> L-Proline. L-Proline + NAD+ <=> (S)-1-Pyrroline-5-carboxylate + NADH + H+ (R01248, EC 1.5.1.2). Catalysed by pyrroline-5-carboxylate reductase: AES38_02190. Alternatively: Reaction R01251 (AES38_02190), as in step 4 of module M00015.
(4) L-Proline => (S)-1-Pyrroline-5-carboxylate. Reaction R01253. No gene is listed for this step.

Polyamine biosynthesis, arginine => ornithine => putrescine (module M00134, partly present):
(1) L-Arginine => L-Ornithine. L-Arginine + H2O <=> L-Ornithine + Urea (R00551, EC 3.5.3.1). Catalysed by arginase: AES38_05255, AES38_15215. Alternatively: L-Arginine + 2 H2O <=> L-Ornithine + CO2 + 2 Ammonia (R13308, EC 3.5.3.27). Catalysed by arginine dihydrolase: AES38_02625.
(2) L-Ornithine => Putrescine. Reaction R00670. No gene is listed for this step.

Further reactions:
* 4-Guanidinobutanamide => 4-Guanidinobutanoate. 4-Guanidinobutanamide + H2O <=> 4-Guanidinobutanoate + Ammonia (R03180, EC 3.5.1.4). Catalysed by amidase: AES38_05215, AES38_12830.
* Putrescine => N-Acetylputrescine. Acetyl-CoA + Putrescine <=> CoA + N-Acetylputrescine (R01154, EC 2.3.1.57). Catalysed by diamine N-acetyltransferase: AES38_12240.
* L-1-Pyrroline-3-hydroxy-5-carboxylate => Hydroxyproline. Hydroxyproline + NAD+ <=> L-1-Pyrroline-3-hydroxy-5-carboxylate + NADH + H+ (R03291, EC 1.5.1.2). Catalysed by pyrroline-5-carboxylate reductase: AES38_02190.
* L-1-Pyrroline-3-hydroxy-5-carboxylate => Hydroxyproline. Hydroxyproline + NADP+ <=> L-1-Pyrroline-3-hydroxy-5-carboxylate + NADPH + H+ (R03293, EC 1.5.1.2). Catalysed by pyrroline-5-carboxylate reductase: AES38_02190.
* L-erythro-4-Hydroxyglutamate => (4R)-4-Hydroxy-2-oxoglutarate. L-erythro-4-Hydroxyglutamate + 2-Oxoglutarate <=> (4R)-4-Hydroxy-2-oxoglutarate + L-Glutamate (R05052, EC 2.6.1.1). Catalysed by aspartate aminotransferase: AES38_13530.
* L-Proline <=> D-Proline (R01255, EC 5.1.1.4). Catalysed by proline racemase: AES38_03595.
* Peptide => L-Proline. Peptide + H2O <=> L-Proline + Peptide (R00135, EC 3.4.11.5). Catalysed by proline iminopeptidase: AES38_03620.

Modules complete in this genome:
* Proline biosynthesis, glutamate => proline (M00015)
